Organism: Eurypyga helias. Proteins placed by automatic annotation (unreviewed entries).

Member: purine-nucleoside phosphorylase (EC 2.4.2.1). Genes: N326_02625 (A0A093IZN6)
  guanosine + phosphate = alpha-D-ribose 1-phosphate + guanine [RHEA:13233]
  inosine + phosphate = alpha-D-ribose 1-phosphate + hypoxanthine [RHEA:27646]
  2'-deoxyinosine + phosphate = 2-deoxy-alpha-D-ribose 1-phosphate + hypoxanthine [RHEA:27750]
  2'-deoxyguanosine + phosphate = 2-deoxy-alpha-D-ribose 1-phosphate + guanine [RHEA:27738]

Pathway: purine nucleoside salvage (purine metabolism) in Eurypyga helias.
